Sulfur relay system - Halobaculum roseum
KEGG pathway hre04122
Organism: Halobaculum roseum (Prokaryotes > Archaea > Methanobacteriota > Halobaculum)
Genes are placed on KEGG's reference pathway by orthology. The organism may not use every step.
Class: Genetic Information Processing > Folding, sorting and degradation

Interactions and regulation (reference wiring, genes placed by orthology)
* K6T36_15055 [moaD] activates K6T36_07470 [MOCS2B].

Genes
* K6T36_08490: sulfurtransferase [K01011; EC 2.8.1.1, 2.8.1.2]
* K6T36_08495: sulfurtransferase [K01011; EC 2.8.1.1, 2.8.1.2]
* K6T36_07470: molybdopterin synthase [K03635; EC 2.8.1.12]
* moaA (K6T36_01305): GTP 3',8-cyclase MoaA [K03639; EC 4.1.99.22]
* K6T36_15055: MoaD/ThiS family protein [K03636]
* moaC (K6T36_05020): cyclic pyranopterin monophosphate synthase MoaC [K03637; EC 4.6.1.17]
* K6T36_06425: molybdenum cofactor biosynthesis protein MoaB [K03638; EC 2.7.7.75]
* K6T36_09775: small archaeal modifier protein 2 [K03154]
